Organism: Rattus norvegicus (translated from human by orthology)

Regulation collected from pathway and interaction resources:
Foxp3 regulates transcription of [this gene product] [HTRIdb; PMID 20554955]

Target: LOC134482030
Identifier: D4A0F4